GMP biosynthesis in Sodalis ligni

Class: Purine metabolism. Proteins placed by automatic annotation (unreviewed entries).

Sub-pathway: GMP from XMP (L-Gln route)
Step 1 of 1: GMP synthase (glutamine-hydrolyzing) (EC 6.3.5.2). Genes: guaA (EZJ58_5266, A0A4R1NIN4)
  XMP + L-glutamine + ATP + H2O = GMP + L-glutamate + AMP + diphosphate + 2 H(+) [RHEA:11680]
